Gut microbiome atlas model msp_0758: Exchange and demand reactions
Organism: unclassified Lachnospiraceae (metagenomic species pangenome msp_0758)
133 reactions.

Boundary reactions, boundary, both ways: Cl-; Cu2+; Mg; Ca2+; H2O; H2; Fe2+; fe3; L-Alanine; L-Arginine; L-Asparagine; L-Aspartate; L-Cysteine; L-Glutamate; L-Glutamine; L-Histidine; L-Isoleucine; L-Leucine; L-Lysine; L-Methionine; L-Phenylalanine; L-Threonine; L-Tryptophan; L-Tyrosine; L-Valine; Glycine; L-Proline; Mn2+; Co2+; Folate; H+; Zn2+; L-Serine.
Boundary reactions, boundary, enters the system: Sulfate; Nitrite; Phosphate; D-Glucose; Adenosine; AMP; Deoxyadenosine; Deoxycytidine; D-Ribose; Heme; HYXN; Inosine; LACT; Maltose; Niacin; Pyridoxal; Riboflavin; Sucrose; Thymidine; Uracil; Uridine; PAN; D-Fructose; D-Mannose; beta D-Galactose; Starch; Melibiose.
Boundary reactions, boundary, leaves the system: NH3; Biomass; D-Lactate; Ethanol; Formate; L-Lactate; Propionate; CO2; Acetate; Succinate; (S,S)-2,3-Butanediol; BDOH; H2S; Acetaldehyde; Choline; Acetoacetate; Formaldehyde; Fumarate; indol; Isovaleric acid.
Boundary reactions, boundary, closed by default: O2; Amylotriose; BIOT; Cytidine; Cytosine; D-Alanine; Deoxyguanosine; Deoxyinosine; Deoxyuridine; Glycerol; GSH; Guanine; Homocysteine; L-Inositol; Ornithine; PPi; XAN; 5'-Deoxyadenosine; Calomide; Carnosine; Cbl; Citrate; Cys-Gly; Glycolaldehyde; Maltohexaose; Methanol; N-Acetyl-D-glucosamine; PM; Putrescine; Sorbitol; Spermidine; Taurine; Thiamin; Oxidized glutathione; Adenine; Nicotinamide; 4-Hydroxybenzoate; D-Glutamate; N-Acetyl-D-mannosamine; Siroheme; Menaquinone 7; 2-Demethylmenaquinone 8; Menaquinone 8; Ubiquinone-8; ABEE; Neu5Ac; Nicotinamide ribonucleotide; 1,2-Diacyl-sn-glycerol dioctadecanoyl; Amylose; Melitose; H2O2; NO; Sulfite.